Organism: Nelumbo nucifera. Proteins placed by automatic annotation (unreviewed entries).

Sub-pathway: betaine aldehyde from choline (monooxygenase route)
Step 1 of 1: choline monooxygenase (EC 1.14.15.7). Genes: LOC104611397 (A0A1U8B6W3), HUJ06_004085 (A0A822ZR06)
  choline + 2 reduced [2Fe-2S]-[ferredoxin] + O2 + 2 H(+) = betaine aldehyde hydrate + 2 oxidized [2Fe-2S]-[ferredoxin] + H2O [RHEA:17769]

Pathway: betaine biosynthesis via choline pathway (amine and polyamine biosynthesis) in Nelumbo nucifera.
